A KEGG organism pathway
Organism: Thiocapsa sp. M50B4 (Prokaryotes > Bacteria > other Gammaproteobacteria > Thiocapsa)
Genes are placed on KEGG's reference pathway by orthology. The organism may not use every step.

[Genes]
- KFB96_15610: 5-formyltetrahydrofolate cyclo-ligase [K01934; EC 6.3.3.2]
- KFB96_19825: dihydrofolate reductase [K00287; EC 1.5.1.3]
- KFB96_01820: serine hydroxymethyltransferase [K00600; EC 2.1.2.1]
- KFB96_02890: hypothetical protein [K00560; EC 2.1.1.45]
- KFB96_10585: thymidylate synthase [K00560; EC 2.1.1.45]
- KFB96_12165: homocysteine S-methyltransferase family protein [K00548; EC 2.1.1.13]
- metH (KFB96_14030): methionine synthase [K00548; EC 2.1.1.13]

The pathway described above: Folate transport and metabolism - Thiocapsa sp. M50B4
KEGG pathway thim04981
Class: Organismal Systems > Digestive system
